Organism: Clostridium celatum DSM 1785. Proteins placed by automatic annotation (unreviewed entries).

Sub-pathway: (S)-dihydroorotate from bicarbonate
Step 1 of 3: carbamoyl-phosphate synthase (glutamine-hydrolyzing) (EC 6.3.5.5); glutaminase (EC 3.5.1.2). Genes: carA (HMPREF0216_00030, L1QPF4)
  hydrogencarbonate + L-glutamine + 2 ATP + H2O = carbamoyl phosphate + L-glutamate + 2 ADP + phosphate + 2 H(+) [RHEA:18633]
  L-glutamine + H2O = L-glutamate + NH4(+) [RHEA:15889]
Step 1 of 3: carbamoyl-phosphate synthase (glutamine-hydrolyzing) (EC 6.3.5.5); carbamoyl-phosphate synthase (ammonia) (EC 6.3.4.16). Genes: carB (HMPREF0216_00031, L1QQH0)
  hydrogencarbonate + L-glutamine + 2 ATP + H2O = carbamoyl phosphate + L-glutamate + 2 ADP + phosphate + 2 H(+) [RHEA:18633]
  hydrogencarbonate + NH4(+) + 2 ATP = carbamoyl phosphate + 2 ADP + phosphate + 2 H(+) [RHEA:18029]
Step 2 of 3: aspartate carbamoyltransferase (EC 2.1.3.2). Genes: pyrB (HMPREF0216_02205, L1QDY8)
  carbamoyl phosphate + L-aspartate = N-carbamoyl-L-aspartate + phosphate + H(+) [RHEA:20013]
Step 3 of 3: dihydroorotase (EC 3.5.2.3). Genes: pyrC (HMPREF0216_02207, L1QDV3)
  (S)-dihydroorotate + H2O = N-carbamoyl-L-aspartate + H(+) [RHEA:24296]

Sub-pathway: orotate from (S)-dihydroorotate (NAD(+) route)
Step 1 of 1: dihydroorotate dehydrogenase (NAD(+)) (EC 1.3.1.14). Genes: pyrD (HMPREF0216_02210, L1QDZ2)
  (S)-dihydroorotate + NAD(+) = orotate + NADH + H(+) [RHEA:13513]
  (S)-dihydroorotate + A = orotate + AH2 [RHEA:18073]

Sub-pathway: UMP from orotate
Step 1 of 2: orotate phosphoribosyltransferase (EC 2.4.2.10). Genes: pyrE (HMPREF0216_02785, L1Q7W6)
  orotidine 5'-phosphate + diphosphate = orotate + 5-phospho-alpha-D-ribose 1-diphosphate [RHEA:10380]
Step 2 of 2: orotidine-5'-phosphate decarboxylase (EC 4.1.1.23). Genes: pyrF (HMPREF0216_02208, L1QDV5)
  orotidine 5'-phosphate + H(+) = UMP + CO2 [RHEA:11596]

Not placed at a step:
Other members. Genes: pyrK (HMPREF0216_02209, L1QER1)

Pathway: UMP biosynthesis via de novo pathway (pyrimidine metabolism) in Clostridium celatum DSM 1785.
